Organism: Vreelandella maris. Proteins placed by automatic annotation (unreviewed entries).

Sub-pathway: CO(2) and NH(3) from urea (urease route)
Step 1 of 1: urease (EC 3.5.1.5). Genes: ureA (HUO07_12790, A0A7Y6RDM4), ureC (HUO07_12780, A0A7Y6RDV8), ureB (HUO07_12785, A0A7Y6RED5)
  urea + 2 H2O + H(+) = hydrogencarbonate + 2 NH4(+) [RHEA:20557]

Pathway: urea degradation (nitrogen metabolism) in Vreelandella maris.
